KBase model GCF_001750785.1: Pentose and glucuronate interconversions
Organism: Streptomyces rubrolavendulae
9 reactions and 9 genes.
The model file names no subsystems; reactions are grouped by the subsystem or pathway that their identifiers have in BiGG, VMH, KEGG or MetaCyc, so a group may be only a fragment of its pathway.

1. ATP:D-ribulose 5-phosphotransferase, EC 2.7.1.16, 2.7.1.47
   ATP + D-Ribulose <=> ADP + H+ + D-Ribulose5-phosphate  (cytosol)
   Genes: A4G23_RS02205
   KEGG R01526

2. D-xylose aldose-ketose-isomerase, EC 5.3.1.5
   Xylose <=> D-Lyxulose  (cytosol)
   Genes: A4G23_RS04475
   KEGG R01432

3. ATP:D-xylulose 5-phosphotransferase, EC 2.7.1.17
   ATP + D-Lyxulose <=> ADP + H+ + D-Xylulose5-phosphate  (cytosol)
   Genes: A4G23_RS04480
   KEGG R01639

4. L-ribulose-5-phosphate 4-epimerase, EC 5.1.3.4
   L-ribulose-5-phosphate <=> D-Xylulose5-phosphate  (cytosol)
   Genes: A4G23_RS02195
   KEGG R05850

5. UTP:alpha-D-glucose-1-phosphate uridylyltransferase, EC 2.7.7.9
   UTP + Glucose-1-phosphate <=> PPi + UDP-glucose  (cytosol)
   Genes: A4G23_RS10885
   KEGG R00289

6. 2,5-dioxopentanoate:NADP+ 5-oxidoreductase, EC 1.2.1.26, 1.2.1.3
   H2O + NADP + 2,5-Dioxopentanoate => NADPH + 2-Oxoglutarate + 2 H+  (cytosol)
   Genes: A4G23_RS05385 and A4G23_RS00870
   KEGG R00264

7. L-Arabitol:NADP+ 1-oxidoreductase, EC 1.1.1.21
   NADP + L-Lyxitol <=> NADPH + H+ + L-Arabinose  (cytosol)
   Genes: A4G23_RS27050
   KEGG R01759

8. L-Arabinose aldose-ketose-isomerase, EC 5.3.1.4
   L-Arabinose <=> L-Ribulose  (cytosol)
   Genes: A4G23_RS02200
   KEGG R01761

9. ATP:L-ribulose 5-phosphotransferase, EC 2.7.1.16
   ATP + L-Ribulose <=> ADP + H+ + L-ribulose-5-phosphate  (cytosol)
   Genes: A4G23_RS02205
   KEGG R02439

Genes: A4G23_RS04480, A4G23_RS02195, A4G23_RS02205, A4G23_RS02200, A4G23_RS04475, A4G23_RS10885, A4G23_RS05385, A4G23_RS00870, A4G23_RS27050